One subsystem of EMBL GEMs Calderihabitans maritimus KKC1, a genome-scale metabolic model of Calderihabitans maritimus KKC1: 13 reactions and 15 genes.
The model file names no subsystems; reactions are grouped by the subsystem or pathway that their identifiers have in BiGG, VMH, KEGG or MetaCyc, so a group may be only a fragment of its pathway.

1. Alanyl aminopeptidase (cys-gly), EC 3.4.13.18
   Cys-Gly + H2O -> L-Cysteine + Glycine  (cytosol)
   Genes: WP_088553978.1

2. Cysteine synthase  Thiosulfate, EC 2.5.1.47, 2.5.1.49, 4.2.99.8
   O-Acetyl-L-serine + Reduced thioredoxin + Thiosulfate <-> Acetate + L-Cysteine + H+ + Sulfite + Oxidized thioredoxin  (cytosol)
   Genes: WP_088554015.1

3. Cysteine Desulfhydrase, EC 4.4.1.8
   L-Cysteine + H2O -> Hydrogen sulfide + Ammonium + Pyruvate  (cytosol)
   Genes: WP_088554772.1

4. Cysteine synthase, EC 2.5.1.65
   O-Acetyl-L-serine + Hydrogen sulfide -> Acetate + L-Cysteine + H+  (cytosol)
   Genes: WP_088554015.1 or WP_088554426.1 or WP_088554769.1

5. Cysteine desulfurase
   L-Cysteine -> L-Alanine + Sulfur  (cytosol)
   Genes: WP_088553978.1

6. Cysteine transaminase, EC 2.6.1.3
   2-Oxoglutarate + L-Cysteine <-> L-Glutamate + Mercaptopyruvate  (cytosol)
   Genes: WP_088554986.1

7. Cysteine synthase, EC 2.5.1.47, 2.5.1.65
   O-Acetyl-L-serine + Hydrogen sulfide -> Acetate + L-Cysteine  (cytosol)
   Genes: WP_088554015.1

8. Sulfate adenyltransferase, EC 2.7.7.4
   ATP + GTP + H2O + Sulfate -> Adenosine 5'-phosphosulfate + GDP + Phosphate + Diphosphate  (cytosol)
   Genes: WP_088552767.1 or (WP_088555080.1 and WP_088555081.1)

9. Adenylyl-sulfate kinase, EC 2.7.1.25
   Adenosine 5'-phosphosulfate + ATP -> ADP + H+ + 3'-Phosphoadenylyl sulfate  (cytosol)
   Genes: WP_088554714.1

10. Phosphoadenylyl-sulfate reductase (thioredoxin), EC 1.8.4.8
   3'-Phosphoadenylyl sulfate + Reduced thioredoxin -> 2 H+ + Adenosine 3',5'-bisphosphate + Sulfite + Oxidized thioredoxin  (cytosol)
   Genes: WP_088554023.1

11. 3',5'-bisphosphate nucleotidase, EC 3.1.3.7
   H2O + Adenosine 3',5'-bisphosphate -> AMP + Phosphate  (cytosol)
   Genes: WP_088555058.1 or WP_088555221.1

12. Serine O-acetyltransferase, EC 2.3.1.30
   Acetyl-CoA + L-Serine <-> O-Acetyl-L-serine + CoA  (cytosol)
   Genes: WP_088552734.1

13. O-acetyl-L-serine sulfhydrylase, EC 2.5.1.47
   O-Acetyl-L-serine + Thiosulfate -> Acetate + S-Sulfo-L-cysteine  (cytosol)
   Genes: WP_088554015.1 or WP_088554168.1

Subsystem: Cysteine Metabolism